Small cell lung cancer - Rhinopithecus bieti (black snub-nosed monkey)
KEGG pathway rbb05222
Organism: Rhinopithecus bieti (black snub-nosed monkey) (Eukaryotes > Animals > Mammals > Primates)
Projected from a reference pathway through KEGG orthologs, so not all of it need apply to this organism.
Class: Human Diseases > Cancer: specific types

Lung cancer is a leading cause of cancer death among men and women in industrialized countries. Small cell lung carcinoma (SCLC) is a highly aggressive neoplasm, which accounts for approximately 25% of all lung cancer cases. Molecular mechanisms altered in SCLC include induced expression of oncogene, MYC, and loss of tumorsuppressor genes, such as p53, PTEN, RB, and FHIT. The overexpression of MYC proteins in SCLC is largely a result of gene amplification. Such overexpression leads to more rapid proliferation and loss of terminal differentiation. Mutation or deletion of p53 or PTEN can lead to more rapid proliferation and reduced apoptosis. The retinoblastoma gene RB1 encodes a nuclear phosphoprotein that helps to regulate cell-cycle progression. The fragile histidine triad gene FHIT encodes the enzyme diadenosine triphosphate hydrolase, which is thought to have an indirect role in proapoptosis and cell-cycle control.

Interactions and regulation (reference wiring, genes placed by orthology)
* Retinoate/9-cis-Retinoic acid has lost its interaction with the complex of RXRA/RXRB/RXRG + RARB.
* BCL2 inhibits BAX.
* TP53 has lost its interaction with CDKN1A, GADD45B/GADD45A/GADD45G, BAX, BAK1, DDB2 and POLK.
* CYCS group (CYCS, 108523439 [CYC], 108524923 [CYC], 108530087 [CYC], 108532915 [CYC], 108533297 [CYC], 108535521 [CYC], 108536287 [CYC], 108538827 [CYC]) has lost its interaction with CASP9.
* CASP9 has lost its interaction with 108512689 [CASP3].
* APAF1 has lost its interaction with CASP9.
* E2F1/E2F2/E2F3 dissociates from RB1.
* The complex of MAX + MYC induces expression of the complex of CDK4/CDK6 + CCND1 and CKS1B/CKS2/108529671 [CKS1].
* The complex of MAX + MYC inhibits ZBTB17.
* ZBTB17 induces expression of CDKN2B.
* CDKN2B inhibits the complex of CDK4/CDK6 + CCND1.
* The complex of CDK4/CDK6 + CCND1 phosphorylates RB1.
* CKS1B/CKS2/108529671 [CKS1] activates SKP2.
* SKP2 inhibits CDKN1B.
* CDKN1B inhibits the complex of CCNE1/CCNE2 + CDK2.
* The complex of CCNE1/CCNE2 + CDK2 phosphorylates RB1.
* LAMC1 group (LAMC1, LAMB1, LAMA1, LAMA2, FN1, COL4A6, COL4A1, COL4A2, COL4A3, COL4A4, LAMA5, LAMA3, LAMA4, LAMB2, LAMB3, LAMB4, LAMC2, LAMC3) activates the complex of ITGB1 + ITGA2B group (ITGA2B, ITGA2, ITGA3, ITGA6, ITGAV).
* The complex of ITGB1 + ITGA2B group activates PTK2.
* PTK2 activates PIK3CA group (PIK3CA, PIK3CD, PIK3CB, PIK3R2, PIK3R3, PIK3R1).
* PIK3CA group is linked to AKT3/AKT1/AKT2 via Phosphatidylinositol-3,4,5-trisphosphate.
* AKT3/AKT1/AKT2 activates CHUK/IKBKB/IKBKG by phosphorylation.
* CHUK/IKBKB/IKBKG phosphorylates NFKBIA.
* NFKBIA dissociates from NFKB1/RELA.
* NFKB1/RELA induces expression of CCND1, BIRC2/BIRC3/BIRC7, BCL2L1, TRAF1 group (TRAF1, TRAF2, TRAF3, TRAF6, TRAF4, TRAF5, 108530161 [TRAF4]), PTGS2 and NOS2.
* PTEN has lost its interaction with Phosphatidylinositol-3,4,5-trisphosphate.

Genes
* LAMA4 (108512065): laminin subunit alpha-4 isoform X1 [K06241]
* AKT3 (108512498): RAC-gamma serine/threonine-protein kinase [K04456; EC 2.7.11.1]
* 108512689: LOW QUALITY PROTEIN: caspase-3-like [K02187; EC 3.4.22.56]
* LAMC1 (108512695): laminin subunit gamma-1 [K05635]
* LAMC2 (108512736): laminin subunit gamma-2 [K06246]
* POLK (108513078): LOW QUALITY PROTEIN: DNA polymerase kappa [K03511; EC 2.7.7.7]
* RXRA (108513168): retinoic acid receptor RXR-alpha isoform X1 [K08524]
* LAMC3 (108513926): LOW QUALITY PROTEIN: laminin subunit gamma-3 [K06247]
* BIRC2 (108514076): baculoviral IAP repeat-containing protein 2 isoform X1 [K16060]
* BIRC3 (108514077): baculoviral IAP repeat-containing protein 3 [K16060]
* TP53 (108514363): cellular tumor antigen p53 isoform X1 [K04451]
* TRAF3 (108514953): TNF receptor-associated factor 3 [K03174]
* TRAF5 (108515877): TNF receptor-associated factor 5 [K09849]
* CDK2 (108516053): cyclin-dependent kinase 2 isoform X1 [K02206; EC 2.7.11.22]
* BAK1 (108516259): bcl-2 homologous antagonist/killer [K14021]
* ITGA3 (108516444): integrin alpha-3 isoform X1 [K06482]
* IKBKG (108518784): NF-kappa-B essential modulator [K07210]
* NFKBIA (108519636): NF-kappa-B inhibitor alpha [K04734]
* AKT1 (108521880): LOW QUALITY PROTEIN: RAC-alpha serine/threonine-protein kinase [K04456; EC 2.7.11.1]
* DDB2 (108521962): DNA damage-binding protein 2 [K10140]
* E2F3 (108522131): transcription factor E2F3 isoform X1 [K06620]
* ITGA6 (108522273): integrin alpha-6 isoform X1 [K06485]
* COL4A6 (108522717): collagen alpha-6(IV) chain-like [K06237]
* ITGA2 (108522903): integrin alpha-2 [K06481]
* PTGS2 (108523178): prostaglandin G/H synthase 2 [K11987; EC 1.14.99.1]
* 108523439: cytochrome c [K08738]
* BAX (108523624): apoptosis regulator BAX isoform X1 [K02159]
* LAMA1 (108523928): laminin subunit alpha-1 isoform X1 [K05637]
* CYCS (108524009): cytochrome c [K08738]
* BCL2L1 (108524131): bcl-2-like protein 1 isoform X1 [K04570]
* ZBTB17 (108524262): zinc finger and BTB domain-containing protein 17 isoform X1 [K10500]
* CASP9 (108524269): caspase-9 isoform X1 [K04399; EC 3.4.22.62]
* CDK4 (108524397): cyclin-dependent kinase 4 [K02089; EC 2.7.11.22]
* 108524923: cytochrome c [K08738]
* BCL2 (108526412): apoptosis regulator Bcl-2 isoform X1 [K02161]
* CKS1B (108526816): cyclin-dependent kinases regulatory subunit 1 [K02219]
* LAMB2 (108527002): laminin subunit beta-2 [K06243]
* COL4A1 (108527057): LOW QUALITY PROTEIN: collagen alpha-1(IV) chain [K06237]
* COL4A2 (108527058): collagen alpha-2(IV) chain [K06237]
* PTEN (108527540): phosphatidylinositol 3,4,5-trisphosphate 3-phosphatase and dual-specificity protein phosphatase PTEN isoform X1 [K01110; EC 3.1.3.16, 3.1.3.48, 3.1.3.67]
* CDKN1A (108528336): LOW QUALITY PROTEIN: cyclin-dependent kinase inhibitor 1 [K06625]
* CDK6 (108528490): cyclin-dependent kinase 6 [K02091; EC 2.7.11.22]
* MYC (108528761): myc proto-oncogene protein [K04377]
* ITGB1 (108529400): integrin beta-1 [K05719]
* 108529671: cyclin-dependent kinase regulatory subunit CKS1 [K02219]
* 108530087: cytochrome c [K08738]
* 108530161: TNF receptor-associated factor 4 [K09848]
* CDKN1B (108530341): cyclin-dependent kinase inhibitor 1B [K06624]
* CCNE1 (108530611): G1/S-specific cyclin-E1 isoform X1 [K06626]
* RB1 (108530701): retinoblastoma-associated protein [K06618]
* GADD45B (108531451): growth arrest and DNA damage-inducible protein GADD45 beta [K04402]
* ITGA2B (108532191): integrin alpha-IIb isoform X1 [K06476]
* CKS2 (108532236): cyclin-dependent kinases regulatory subunit 2 [K02219]
* NFKB1 (108532817): nuclear factor NF-kappa-B p105 subunit isoform X1 [K02580]
* GADD45A (108532870): growth arrest and DNA damage-inducible protein GADD45 alpha [K04402]
* 108532915: cytochrome c [K08738]
* PIK3CA (108532960): LOW QUALITY PROTEIN: phosphatidylinositol 4,5-bisphosphate 3-kinase catalytic subunit alpha isoform [K00922; EC 2.7.1.153]
* E2F1 (108533038): LOW QUALITY PROTEIN: transcription factor E2F1 [K17454]
* 108533297: cytochrome c [K08738]
* PIK3R2 (108534276): phosphatidylinositol 3-kinase regulatory subunit beta [K02649]
* LAMA2 (108534366): laminin subunit alpha-2 [K05637]
* SKP2 (108535053): S-phase kinase-associated protein 2 isoform X1 [K03875]
* CHUK (108535077): inhibitor of nuclear factor kappa-B kinase subunit alpha isoform X1 [K04467; EC 2.7.11.10]
* LAMA5 (108535245): LOW QUALITY PROTEIN: laminin subunit alpha-5 [K06240]
* BIRC7 (108535289): baculoviral IAP repeat-containing protein 7 isoform X1 [K16061]
* ITGAV (108535417): integrin alpha-V isoform X1 [K06487]
* 108535521: cytochrome c [K08738]
* TRAF6 (108535559): TNF receptor-associated factor 6 isoform X1 [K03175; EC 2.3.2.27]
* PIK3R3 (108535636): phosphatidylinositol 3-kinase regulatory subunit gamma isoform X1 [K02649]
* 108536287: cytochrome c [K08738]
* LAMA3 (108536899): laminin subunit alpha-3 [K06240]
* CDKN2B (108537064): LOW QUALITY PROTEIN: cyclin-dependent kinase 4 inhibitor B [K04685]
* TRAF1 (108537107): TNF receptor-associated factor 1 isoform X1 [K03172]
* RXRG (108538378): retinoic acid receptor RXR-gamma isoform X1 [K08526]
* E2F2 (108538448): transcription factor E2F2 isoform X1 [K09389]
* GADD45G (108538612): growth arrest and DNA damage-inducible protein GADD45 gamma [K04402]
* COL4A3 (108538728): collagen alpha-3(IV) chain [K06237]
* CCND1 (108538745): G1/S-specific cyclin-D1 [K04503]
* COL4A4 (108538749): collagen alpha-4(IV) chain isoform X1 [K06237]
* 108538827: cytochrome c [K08738]
* AKT2 (108539069): RAC-beta serine/threonine-protein kinase isoform X1 [K04456; EC 2.7.11.1]
* PIK3CD (108539355): phosphatidylinositol 4,5-bisphosphate 3-kinase catalytic subunit delta isoform isoform X1 [K00922; EC 2.7.1.153]
* LAMB3 (108539549): laminin subunit beta-3 [K06244]
* CCNE2 (108539896): LOW QUALITY PROTEIN: G1/S-specific cyclin-E2 [K06626]
* TRAF4 (108539936): LOW QUALITY PROTEIN: TNF receptor-associated factor 4 [K09848]
* NOS2 (108539959): nitric oxide synthase, inducible [K13241; EC 1.14.13.39]
* RXRB (108540287): retinoic acid receptor RXR-beta isoform X1 [K08525]
* LAMB1 (108540465): laminin subunit beta-1 [K05636]
* LAMB4 (108540493): laminin, beta 4 [K06245]
* IKBKB (108540719): inhibitor of nuclear factor kappa-B kinase subunit beta isoform X1 [K07209; EC 2.7.11.10]
* PIK3R1 (108541175): phosphatidylinositol 3-kinase regulatory subunit alpha isoform X1 [K02649]
* MAX (108542424): protein max isoform X1 [K04453]
* TRAF2 (108542901): TNF receptor-associated factor 2 isoform X1 [K03173; EC 2.3.2.27]
* RARB (108543072): retinoic acid receptor beta isoform X1 [K08528]
* FN1 (108543178): fibronectin isoform X1 [K05717]
* APAF1 (108543462): LOW QUALITY PROTEIN: apoptotic protease-activating factor 1 [K02084]
* RELA (108543519): transcription factor p65 [K04735]
* FHIT (108543621): bis(5'-adenosyl)-triphosphatase isoform X1 [K01522; EC 3.6.1.29]
* PTK2 (108544148): focal adhesion kinase 1 [K05725; EC 2.7.10.2]
* PIK3CB (108544591): LOW QUALITY PROTEIN: phosphatidylinositol 4,5-bisphosphate 3-kinase catalytic subunit beta isoform [K00922; EC 2.7.1.153]

Compounds on the reference map, across all species
Retinoate; Phosphatidylinositol-3,4,5-trisphosphate; 9-cis-Retinoic acid

Diseases
* Small cell lung cancer (H00013)

Related pathways
* Cell cycle; p53 signaling pathway; PI3K-Akt signaling pathway; Apoptosis; Focal adhesion; ECM-receptor interaction
